Organism: Aliirhizobium wenxiniae. Proteins placed by automatic annotation (unreviewed entries).

Sub-pathway: pyridoxal 5'-phosphate from pyridoxine 5'-phosphate
Step 1 of 1: pyridoxal 5'-phosphate synthase (EC 1.4.3.5). Genes: pdxH (HNQ72_002338, A0A7X0CZM4)
  pyridoxine 5'-phosphate + O2 = pyridoxal 5'-phosphate + H2O2 [RHEA:15149]
  pyridoxamine 5'-phosphate + O2 + H2O = pyridoxal 5'-phosphate + H2O2 + NH4(+) [RHEA:15817]

Pathway: pyridoxal 5'-phosphate salvage (cofactor metabolism) in Aliirhizobium wenxiniae.
